ADP-L-glycero-beta-D-manno-heptose biosynthesis in Candidatus Kuenenia stuttgartensis

Class: Nucleotide-sugar biosynthesis. Proteins placed by automatic annotation (unreviewed entries).

Sub-pathway: ADP-L-glycero-beta-D-manno-heptose from D-glycero-beta-D-manno-heptose 7-phosphate
Step 1 of 4: D-glycero-beta-D-manno-heptose-7-phosphate kinase (EC 2.7.1.167); D-glycero-beta-D-manno-heptose 1-phosphate adenylyltransferase (EC 2.7.7.70). Genes: rfaE (KSMBR1_0824, Q1Q226)
  D-glycero-beta-D-manno-heptose 7-phosphate + ATP = D-glycero-beta-D-manno-heptose 1,7-bisphosphate + ADP + H(+) [RHEA:27473]
  D-glycero-beta-D-manno-heptose 1-phosphate + ATP + H(+) = ADP-D-glycero-beta-D-manno-heptose + diphosphate [RHEA:27465]
